Organism: Micromonas commoda
Source: MapMan bin assignment (PLAZA 5.0)

Genes assigned to this bin (1):
- MCO13G477

MapMan bin: RNA processing > mRNA sequestration > mRNA-binding regulatory factor (TZF)
Identifier: 16.8.2
Parent bin: RNA processing > mRNA sequestration
